Thiamine diphosphate biosynthesis in Flavobacterium rakeshii

Class: Cofactor biosynthesis. Proteins placed by automatic annotation (unreviewed entries).

Sub-pathway: 4-methyl-5-(2-phosphoethyl)-thiazole from 5-(2-hydroxyethyl)-4-methylthiazole
Step 1 of 1: hydroxyethylthiazole kinase (EC 2.7.1.50). Genes: thiM (GN157_01610, A0A6N8H797)
  5-(2-hydroxyethyl)-4-methylthiazole + ATP = 4-methyl-5-(2-phosphooxyethyl)-thiazole + ADP + H(+) [RHEA:24212]

Sub-pathway: thiamine phosphate from 4-amino-2-methyl-5-diphosphomethylpyrimidine and 4-methyl-5-(2-phosphoethyl)-thiazole
Step 1 of 1: thiamine phosphate synthase (EC 2.5.1.3). Genes: thiE (GN157_01605, A0A6N8H974)
  2-[(2R,5Z)-2-carboxy-4-methylthiazol-5(2H)-ylidene]ethyl phosphate + 4-amino-2-methyl-5-(diphosphooxymethyl)pyrimidine + 2 H(+) = thiamine phosphate + CO2 + diphosphate [RHEA:47844]
  4-methyl-5-(2-phosphooxyethyl)-thiazole + 4-amino-2-methyl-5-(diphosphooxymethyl)pyrimidine + H(+) = thiamine phosphate + diphosphate [RHEA:22328]
  2-(2-carboxy-4-methylthiazol-5-yl)ethyl phosphate + 4-amino-2-methyl-5-(diphosphooxymethyl)pyrimidine + 2 H(+) = thiamine phosphate + CO2 + diphosphate [RHEA:47848]
Step 1 of 1: thiamine phosphate synthase (EC 2.5.1.3). Genes: thiE (GN157_11915, A0A6N8HFC3)
  2-[(2R,5Z)-2-carboxy-4-methylthiazol-5(2H)-ylidene]ethyl phosphate + 4-amino-2-methyl-5-(diphosphooxymethyl)pyrimidine + 2 H(+) = thiamine phosphate + CO2 + diphosphate [RHEA:47844]
  2-(2-carboxy-4-methylthiazol-5-yl)ethyl phosphate + 4-amino-2-methyl-5-(diphosphooxymethyl)pyrimidine + 2 H(+) = thiamine phosphate + CO2 + diphosphate [RHEA:47848]
  4-methyl-5-(2-phosphooxyethyl)-thiazole + 4-amino-2-methyl-5-(diphosphooxymethyl)pyrimidine + H(+) = thiamine phosphate + diphosphate [RHEA:22328]

Sub-pathway: thiamine diphosphate from thiamine phosphate
Step 1 of 1: thiamine-phosphate kinase (EC 2.7.4.16). Genes: thiL (GN157_17210, A0A6N8HI90)
  thiamine phosphate + ATP = thiamine diphosphate + ADP [RHEA:15913]

Not placed at a step:
Member: phosphomethylpyrimidine synthase (EC 4.1.99.17). Genes: thiC (GN157_11925, A0A6N8HFC2)
  5-amino-1-(5-phospho-beta-D-ribosyl)imidazole + S-adenosyl-L-methionine = 4-amino-2-methyl-5-(phosphooxymethyl)pyrimidine + CO + 5'-deoxyadenosine + formate + L-methionine + 3 H(+) [RHEA:24840]
Member: thiazole synthase (EC 2.8.1.10). Genes: thiG (GN157_11910, A0A6N8HFB6)
  [ThiS sulfur-carrier protein]-C-terminal-Gly-aminoethanethioate + 2-iminoacetate + 1-deoxy-D-xylulose 5-phosphate = [ThiS sulfur-carrier protein]-C-terminal Gly-Gly + 2-[(2R,5Z)-2-carboxy-4-methylthiazol-5(2H)-ylidene]ethyl phosphate + 2 H2O + H(+) [RHEA:26297]
Member: aminopyrimidine aminohydrolase (EC 3.5.99.2). Genes: tenA (GN157_01595, A0A6N8HD17)
  4-amino-5-aminomethyl-2-methylpyrimidine + H2O = 4-amino-5-hydroxymethyl-2-methylpyrimidine + NH4(+) [RHEA:31799]
  thiamine + H2O = 5-(2-hydroxyethyl)-4-methylthiazole + 4-amino-5-hydroxymethyl-2-methylpyrimidine + H(+) [RHEA:17509]
